# Limosilactobacillus reuteri EFEL6901

Carbohydrate-active enzymes of this genome, by CAZy family (locus or protein name [GenBank protein]).
Taxonomy ID: 1598
Lineage: cellular organisms; Bacteria; Bacillati; Bacillota; Bacilli; Lactobacillales; Lactobacillaceae; Limosilactobacillus
Glycoside Hydrolases (GH) in 20 proteins; GlycosylTransferases (GT) in 20 proteins; Carbohydrate-Binding Modules (CBM) in 9 proteins

GH2 (1): MX660_08470 [UPG78363.1]
GH8 (1): MX660_05030 [UPG79563.1]
GH13 (2): MX660_04940 (GtfA) [UPG79546.1]; MX660_07370 [UPG78167.1]
GH36 (1): MX660_02295 [UPG79067.1]
GH42 (1): MX660_01495 [UPG78935.1]
GH53 (2): MX660_03855 [UPG79353.1]; MX660_03850 (fragment) [UPG79352.1]
GH65 (1): MX660_07225 [UPG78140.1]
GH70 (1): MX660_03910 [UPG79359.1]
GH73 (5): MX660_03560 [UPG79310.1]; MX660_04435 [UPG79453.1]; MX660_04020 [UPG79377.1]; MX660_04005 [UPG79375.1]; MX660_06260 [UPG77961.1]
GH73+CBM50+CBM50+CBM50+CBM50 (1): MX660_06475 [UPG78002.1]
GHnc (3): MX660_02620 [UPG79128.1]; MX660_02610 [UPG79126.1]; MX660_01380 [UPG78913.1]
GT2 (5): MX660_08590 [UPG78387.1]; MX660_06660 [UPG78036.1]; MX660_04065 [UPG79386.1]; MX660_03995 [UPG79373.1]; MX660_05035 [UPG79564.1]
GT4 (6): MX660_04035 (WaaB) [UPG79380.1]; MX660_03795 [UPG79626.1]; MX660_07355 (Asp1) [UPG78164.1]; MX660_07360 [UPG78165.1]; MX660_03800 [UPG79342.1]; MX660_03385 [UPG79277.1]
GT8 (1): MX660_02160 [UPG79042.1]
GT28 (1): MX660_00070 (MurG) [UPG78664.1]
GT51 (2): MX660_02245 [UPG79057.1]; MX660_03450 [UPG79290.1]
GT111 (1): MX660_04070 [UPG79387.1]
GT113 (1): MX660_04030 [UPG79379.1]
GT119 (2): MX660_00310 [UPG78710.1]; MX660_09480 [UPG78552.1]
GT125 (1): MX660_04050 [UPG79383.1]
CBM34+GH13 (1): MX660_05270 [UPG77769.1]
CBM50 (6): MX660_06295 [UPG77968.1]; MX660_09150 [UPG78490.1]; MX660_03185 [UPG79238.1]; MX660_03685 [UPG79334.1]; MX660_03675 [UPG79332.1]; MX660_05215 [UPG79597.1]
CBM50+CBM50 (1): MX660_00245 [UPG78697.1]